# Treponema sp. HNW

Carbohydrate-active enzymes of this genome, by CAZy family (locus or protein name [GenBank protein]).
Taxonomy ID: 3116654
Lineage: cellular organisms; Bacteria; Pseudomonadati; Spirochaetota; Spirochaetia; Treponematales; Treponemataceae; Treponema; unclassified Treponema
Glycoside Hydrolases (GH) in 32 proteins; GlycosylTransferases (GT) in 25 proteins; Carbohydrate Esterases (CE) in 2 proteins; Carbohydrate-Binding Modules (CBM) in 8 proteins

GH1 (1): V1L52_10985 [XTN32060.1]
GH2 (2): V1L52_08650 [XTN31622.1]; V1L52_03055 [XTN33060.1]
GH3 (2): V1L52_08055 (fragment) [XTN31511.1]; V1L52_12730 [XTN32398.1]
GH4 (2): V1L52_05615 [XTN33546.1]; V1L52_01075 (MelA) [XTN32677.1]
GH13 (2): V1L52_07160 [XTN31346.1]; V1L52_03270 [XTN33103.1]
GH23 (2): V1L52_03295 [XTN33108.1]; V1L52_08565 [XTN31605.1]
GH23+CBM50 (1): V1L52_07515 [XTN31413.1]
GH29 (3): V1L52_04910 [XTN33414.1]; V1L52_10540 [XTN31976.1]; V1L52_01730 [XTN32803.1]
GH32 (1): V1L52_09620 [XTN31803.1]
GH36 (1): V1L52_05735 [XTN33570.1]
GH38 (1): V1L52_06035 [XTN33627.1]
GH57 (2): V1L52_09270 [XTN31737.1]; V1L52_05835 [XTN33589.1]
GH63 (1): V1L52_12380 [XTN32330.1]
GH77 (1): V1L52_01415 (MalQ) [XTN32741.1]
GH95 (1): V1L52_04325 [XTN33302.1]
GH112 (1): V1L52_05145 (GnpA) [XTN33456.1]
GH123 (2): V1L52_11925 [XTN32240.1]; V1L52_06040 [XTN33628.1]
GH151 (1): V1L52_01605 [XTN32779.1]
GH182 (1): V1L52_11820 [XTN32219.1]
GH191 (1): V1L52_04235 [XTN33286.1]
GHnc (1): V1L52_05035 [XTN33436.1]
GT2 (6): V1L52_01095 [XTN32681.1]; V1L52_06560 [XTN31235.1]; V1L52_07925 [XTN31486.1]; V1L52_03245 [XTN33098.1]; V1L52_06515 [XTN31226.1]; V1L52_06495 [XTN31222.1]
GT4 (4): V1L52_04295 [XTN33298.1]; V1L52_06510 [XTN31225.1]; V1L52_06520 [XTN31227.1]; V1L52_06480 [XTN31219.1]
GT5 (2): V1L52_07770 [XTN31458.1]; V1L52_06725 (GlgA) [XTN31268.1]
GT11 (1): V1L52_06490 (fragment) [XTN31221.1]
GT25 (1): V1L52_06500 [XTN31223.1]
GT26 (1): V1L52_03510 [XTN33149.1]
GT28 (2): V1L52_07190 [XTN31352.1]; V1L52_07325 [XTN33714.1]
GT35 (1): V1L52_00665 [XTN32597.1]
GT51 (2): V1L52_05490 [XTN33522.1]; V1L52_06155 (PbpC) [XTN33649.1]
GT119 (2): V1L52_04690 [XTN33372.1]; V1L52_06865 (RodA) [XTN31292.1]
GT122 (1): V1L52_06680 [XTN31259.1]
GTnc (2): V1L52_04435 [XTN33321.1]; V1L52_06675 [XTN31258.1]
CE2 (1): V1L52_02165 [XTN32889.1]
CE9 (1): V1L52_02270 (NagA) [XTN32908.1]
CBM48+GH13 (1): V1L52_00660 (GlgX) [XTN32596.1]
CBM50 (2): V1L52_10260 [XTN31931.1]; V1L52_10370 [XTN31949.1]
CBM50+CBM50 (2): V1L52_08110 [XTN31522.1]; V1L52_03765 [XTN33199.1]
CBM67+GH78 (1): V1L52_08955 [XTN31681.1]
CBMnc (1): V1L52_03425 [XTN33132.1]